Receptor: GRIA2
Organism: Sus scrofa

Ligands in cell-cell communication lists:
1. PRRT1: listed by ConnectomeDB2025; inferred from the human pair; PMID 34408636